Organism: Hibiscus syriacus. Proteins placed by automatic annotation (unreviewed entries).

Sub-pathway: sulfite from sulfate
Step 2 of 3: adenylyl-sulfate kinase (EC 2.7.1.25). Genes: F3Y22_tig00117016pilonHSYRG00008 (A0A6A2X1P7), F3Y22_tig00111947pilonHSYRG00047 (A0A6A2YAL6), F3Y22_tig00111498pilonHSYRG00014 (A0A6A2YEZ1), F3Y22_tig00110548pilonHSYRG00437 (A0A6A3AEA6), F3Y22_tig00110461pilonHSYRG00132 (A0A6A3ALF6), F3Y22_tig00110387pilonHSYRG00628 (A0A6A3AQP5), F3Y22_tig00110330pilonHSYRG00197 (A0A6A3B2I7), F3Y22_tig00009009pilonHSYRG00277 (A0A6A3C9I4)
  adenosine 5'-phosphosulfate + ATP = 3'-phosphoadenylyl sulfate + ADP + H(+) [RHEA:24152]

Pathway: hydrogen sulfide biosynthesis (sulfur metabolism) in Hibiscus syriacus.
